Thiamine metabolism - Bizionia sp. M204
KEGG pathway bia00730
Organism: Bizionia sp. M204 (Prokaryotes > Bacteria > Bacteroidota > Bizionia)
The steps and any description are KEGG's general ones. This genome's genes are matched to them by orthology.
Class: Metabolism > Metabolism of cofactors and vitamins

Reactions:
Thiamin monophosphate => Thiamin diphosphate. ATP + Thiamin monophosphate <=> ADP + Thiamin diphosphate (R00617, EC 2.7.4.16). Catalysed by thiamine-monophosphate kinase: thiL (GMA17_11750).
Thiamin monophosphate => Thiamine. Thiamin monophosphate + H2O <=> Thiamine + Orthophosphate (R02135, EC 3.1.3.100). Catalysed by ribosome biogenesis GTPase / thiamine phosphate phosphatase: rsgA (GMA17_00215).
Thiamin diphosphate => Thiamin monophosphate. Thiamin diphosphate + H2O <=> Thiamin monophosphate + Orthophosphate (R00615, EC 3.6.1.-). Catalysed by ribosome biogenesis GTPase / thiamine phosphate phosphatase: rsgA.
Thiamin diphosphate => Thiamin triphosphate. Thiamin diphosphate + ADP <=> Thiamin triphosphate + AMP (R11319, EC 2.7.4.3). Catalysed by adenylate kinase: GMA17_09610.
D-Glyceraldehyde 3-phosphate + Pyruvate => 1-Deoxy-D-xylulose 5-phosphate. Pyruvate + D-Glyceraldehyde 3-phosphate <=> 1-Deoxy-D-xylulose 5-phosphate + CO2 (R05636, EC 2.2.1.7). Catalysed by 1-deoxy-D-xylulose-5-phosphate synthase: GMA17_14535.
[Enzyme]-cysteine + L-Cysteine => [Enzyme]-S-sulfanylcysteine. [Enzyme]-cysteine + L-Cysteine <=> [Enzyme]-S-sulfanylcysteine + L-Alanine (R07460, EC 2.8.1.7). Catalysed by cysteine desulfurase: GMA17_03350.
